Pathway: Flagellar assembly - Pseudomonas abietaniphila
KEGG pathway pabn02040
Organism: Pseudomonas abietaniphila (Prokaryotes > Bacteria > other Gammaproteobacteria > Pseudomonas)
The steps and any description are KEGG's general ones. This genome's genes are matched to them by orthology.
Only part of this genome's gene assignments is listed here.
Class: Cellular Processes > Cell motility

[Genes]
* flgB (ABDX87_22450): flagellar basal-body rod protein FlgB [K02387]
* flgC (ABDX87_22455): flagellar basal-body rod protein FlgC [K02388]
* flgH (ABDX87_22490): flagellar L-ring protein FlgH [K02393]
* ABDX87_22495: flagellar basal body P-ring protein FlgI [K02394]
* flhA (ABDX87_22705): flagellar biosynthesis protein FlhA [K02400]
* fliE (ABDX87_22615): flagellar hook-basal body complex protein FliE [K02408]
* fliI (ABDX87_22635): flagellum-specific ATP synthase [K02412; EC 7.4.2.8]
* fliM (ABDX87_22670): flagellar motor switch protein FliM [K02416]
* fliP (ABDX87_22685): flagellar biosynthesis protein FliP [K02419]
* fliT (ABDX87_22595): flagellar protein FliT [K02423]
* tcyJ (ABDX87_12760): L-cystine transport system substrate-binding protein [K02424]
* rpoD (ABDX87_11620): RNA polymerase primary sigma factor [K03086]
